C21-steroid hormone metabolism in Chaetura pelagica

Class: Lipid metabolism. Proteins placed by automatic annotation (unreviewed entries).

Member: cholesterol monooxygenase (side-chain-cleaving) (EC 1.14.15.6). Genes: M959_06450 (A0A093BLZ0)
  6 reduced [adrenodoxin] + cholesterol + 3 O2 + 6 H(+) = 4-methylpentanal + pregnenolone + 6 oxidized [adrenodoxin] + 4 H2O [RHEA:35739]
